One subsystem of EMBL GEMs Marinomonas posidonica IVIA Po 181, a genome-scale metabolic model of Marinomonas posidonica IVIA Po 181: 19 reactions and 14 genes.
The model file names no subsystems; reactions are grouped by the subsystem or pathway that their identifiers have in BiGG, VMH, KEGG or MetaCyc, so a group may be only a fragment of its pathway.

1. 3-hydroxyisobutyryl-CoA hydrolase, EC 3.1.2.4
   H2O + (S)-3-Hydroxyisobutyryl-CoA → CoA + H+ + 3-Hydroxy-2-methylpropanoate  (cytosol)

2. 3-hydroxyisobutyrate dehydrogenase, EC 1.1.1.35
   NAD+ + 3-Hydroxy-2-methylpropanoate → H+ + NADH + (S)-Methylmalonate semialdehyde  (cytosol)
   Genes: WP_013797937.1

3. Acetolactate synthase, EC 2.2.1.6
   H+ + 2 Pyruvate → (S)-2-Acetolactate + CO2  (cytosol)
   Genes: WP_013797088.1 and WP_013797089.1

4. Ketol-acid reductoisomerase (2,3-dihydroxy-3-methylbutanoate), EC 1.1.1.86
   (R)-2,3-Dihydroxy-3-methylbutanoate + NADP+ ⇌ (S)-2-Acetolactate + H+ + NADPH  (cytosol)
   Genes: WP_013797463.1

5. Acyl CoA dehydrogenase  isobutyryl CoA, EC 1.3.99.2
   O2 + 2 Isobutyryl-CoA → 2 H2O + 2 2-Methylprop-2-enoyl-CoA  (cytosol)

6. Dihydroxy-acid dehydratase (2,3-dihydroxy-3-methylbutanoate), EC 4.2.1.9
   (R)-2,3-Dihydroxy-3-methylbutanoate → 3-Methyl-2-oxobutanoate + H2O  (cytosol)
   Genes: WP_013795165.1 or WP_013796441.1 or WP_013797698.1

7. 2-isopropylmalate synthase, EC 2.3.3.13
   3-Methyl-2-oxobutanoate + Acetyl-CoA + H2O → 3-Carboxy-3-hydroxy-4-methylpentanoate + CoA + H+  (cytosol)
   Genes: WP_013796098.1

8. 2-isopropylmalate hydratase, EC 4.2.1.33
   2-Isopropylmaleate + H2O ⇌ 3-Carboxy-3-hydroxy-4-methylpentanoate  (cytosol)
   Genes: WP_013796405.1 and WP_013796406.1

9. Valine transaminase, EC 2.6.1.6
   2-Oxoglutarate + L-Valine ⇌ 3-Methyl-2-oxobutanoate + L-Glutamate  (cytosol)
   Genes: WP_013796722.1

10. Isoleucine transaminase, EC 2.6.1.42
   2-Oxoglutarate + L-Isoleucine ⇌ (S)-3-Methyl-2-oxopentanoate + L-Glutamate  (cytosol)
   Genes: WP_013796722.1

11. Leucine transaminase, EC 2.6.1.67
   2-Oxoglutarate + L-Leucine ⇌ 4-Methyl-2-oxopentanoate + L-Glutamate  (cytosol)
   Genes: WP_013796722.1

12. Leucine transaminase (irreversible), EC 2.6.1.67
   4-Methyl-2-oxopentanoate + L-Glutamate → 2-Oxoglutarate + L-Leucine  (cytosol)
   Genes: WP_083815557.1

13. 3-isopropylmalate dehydrogenase, EC 1.1.1.85
   3-Carboxy-2-hydroxy-4-methylpentanoate + NAD+ → 3-Carboxy-4-methyl-2-oxopentanoate + H+ + NADH  (cytosol)
   Genes: WP_013796404.1

14. 2-Oxo-4-methyl-3-carboxypentanoate decarboxylation, EC 1.1.1.85
   3-Carboxy-4-methyl-2-oxopentanoate + H+ → 4-Methyl-2-oxopentanoate + CO2  (cytosol)
   Genes: none (spontaneous)

15. 3-isopropylmalate dehydratase, EC 4.2.1.33
   3-Carboxy-2-hydroxy-4-methylpentanoate ⇌ 2-Isopropylmaleate + H2O  (cytosol)
   Genes: WP_013796405.1 and WP_013796406.1

16. L-threonine deaminase, EC 4.3.1.19
   L-Threonine → 2-Oxobutanoate + Ammonium  (cytosol)
   Genes: WP_013797728.1

17. 2-aceto-2-hydroxybutanoate synthase, EC 2.2.1.6
   2-Oxobutanoate + H+ + Pyruvate → (S)-2-Aceto-2-hydroxybutanoate + CO2  (cytosol)
   Genes: WP_013797088.1 and WP_013797089.1

18. Ketol-acid reductoisomerase (2-Acetolactate), EC 1.1.1.86
   (S)-2-Aceto-2-hydroxybutanoate + H+ + NADPH ⇌ (R)-2,3-Dihydroxy-3-methylpentanoate + NADP+  (cytosol)
   Genes: WP_013797463.1

19. Dihydroxy-acid dehydratase (2,3-dihydroxy-3-methylpentanoate), EC 4.2.1.9
   (R)-2,3-Dihydroxy-3-methylpentanoate → (S)-3-Methyl-2-oxopentanoate + H2O  (cytosol)
   Genes: WP_013795165.1 or WP_013796441.1 or WP_013797698.1

Subsystem: Valine, leucine, and isoleucine metabolism